D-Amino acid metabolism - Anguilla rostrata (American eel)
KEGG pathway arot00470
Organism: Anguilla rostrata (American eel) (Eukaryotes > Animals > Fishes > other Teleostei)
Projected from a reference pathway through KEGG orthologs, so not all of it need apply to this organism.
Class: Metabolism > Metabolism of other amino acids

[Reactions]
- cis-4-Hydroxy-D-proline => 1-Pyrroline-4-hydroxy-2-carboxylate. cis-4-Hydroxy-D-proline + Oxygen <=> 1-Pyrroline-4-hydroxy-2-carboxylate + Hydrogen peroxide (R04221, EC 1.4.3.3). Catalysed by D-amino-acid oxidase: 135264740.
- D-Ornithine => 5-Amino-2-oxopentanoic acid. D-Ornithine + H2O + Oxygen <=> 5-Amino-2-oxopentanoic acid + Ammonia + Hydrogen peroxide (R02457, EC 1.4.3.3). Catalysed by D-amino-acid oxidase: 135264740.
- D-Arginine => 5-Guanidino-2-oxopentanoate. D-Arginine + H2O + Oxygen <=> 5-Guanidino-2-oxopentanoate + Ammonia + Hydrogen peroxide (R02923, EC 1.4.3.3). Catalysed by D-amino-acid oxidase: 135264740.
- D-Aspartate => Oxaloacetate. D-Aspartate + H2O + Oxygen <=> Oxaloacetate + Ammonia + Hydrogen peroxide (R00359, EC 1.4.3.1). Catalysed by D-aspartate oxidase: ddo (135254608).
- D-Glutamine => D-Glutamate. D-Glutamine + H2O <=> D-Glutamate + Ammonia (R01579, EC 3.5.1.2). Catalysed by glutaminase: 135235151.
- D-Glutamate => 5-Oxo-D-proline. D-Glutamate <=> 5-Oxo-D-proline + H2O (R01583, EC 4.2.1.48). Catalysed by D-glutamate cyclase: dglucy (135253235).
- D-Serine <=> Pyruvate. D-Serine <=> Pyruvate + Ammonia (R00221, EC 4.3.1.18). Catalysed by D-serine ammonia-lyase: zgc:162816 (135250811).
- D-Proline => 1-Pyrroline-2-carboxylate. D-Proline + Oxygen <=> 1-Pyrroline-2-carboxylate + Hydrogen peroxide (R02894, EC 1.4.3.3). Catalysed by D-amino-acid oxidase: 135264740.
